EMBL GEMs Psychroflexus gondwanensis ACAM 44: Glycerolipid metabolism
Organism: Psychroflexus gondwanensis ACAM 44
3 reactions and 4 genes.
The model file names no subsystems; reactions are grouped by the subsystem or pathway that their identifiers have in BiGG, VMH, KEGG or MetaCyc, so a group may be only a fragment of its pathway.

1. Alcohol dehydrogenase  glycerol  NADP (ALCD19y), EC 1.1.1.72
   D-Glyceraldehyde + H+ + NADPH → Glycerol + NADP+  (cytosol)
   Genes: WP_003441552.1

2. Dihydroxyacetone kinase (DHAK), EC 2.7.1.29
   ATP + Dihydroxyacetone → ADP + Dihydroxyacetone phosphate + H+  (cytosol)
   Genes: WP_003440208.1

3. D-Glyceraldehyde dehydrogenase (GLYALDDr), EC 1.2.1.3
   D-Glyceraldehyde + H2O + NAD+ → (R)-Glycerate + 2 H+ + NADH  (cytosol)
   Genes: WP_003435417.1 or WP_003438209.1